Organism: Anthoceros agrestis
Source: MapMan bin assignment (PLAZA 5.0)

Genes assigned to this bin (1):
- AagrBONN_evm.TU.Sc2ySwM_344.3923

MapMan bin: Cellular respiration > tricarboxylic acid cycle > succinate dehydrogenase complex > components > component SDH5
Identifier: 2.3.6.1.5
Parent bin: Cellular respiration > tricarboxylic acid cycle > succinate dehydrogenase complex > components
